A KEGG organism pathway
Organism: Rubrobacter radiotolerans (Prokaryotes > Bacteria > Actinomycetota > Rubrobacter)
Derived from the reference map by orthology, which does not show that the pathway is active here.

Reaction sequence 1 (genes listed for only part of it):
1. D-Glyceraldehyde 3-phosphate + Pyruvate <=> 1-Deoxy-D-xylulose 5-phosphate. Reaction R05636. No gene is listed for this step.
2. 1-Deoxy-D-xylulose 5-phosphate => 2-C-Methyl-D-erythritol 4-phosphate. 2-C-Methyl-D-erythritol 4-phosphate + NADP+ <=> 1-Deoxy-D-xylulose 5-phosphate + NADPH + H+ (R05688, EC 1.1.1.267). Catalysed by 1-deoxy-D-xylulose-5-phosphate reductoisomerase: RradSPS_1410.
3. 2-C-Methyl-D-erythritol 4-phosphate => 4-(Cytidine 5'-diphospho)-2-C-methyl-D-erythritol. 2-C-Methyl-D-erythritol 4-phosphate + CTP <=> 4-(Cytidine 5'-diphospho)-2-C-methyl-D-erythritol + Diphosphate (R05633, EC 2.7.7.60). Catalysed by 2-C-methyl-D-erythritol 4-phosphate cytidylyltransferase: RradSPS_1963.
4. 4-(Cytidine 5'-diphospho)-2-C-methyl-D-erythritol => 2-Phospho-4-(cytidine 5'-diphospho)-2-C-methyl-D-erythritol. 4-(Cytidine 5'-diphospho)-2-C-methyl-D-erythritol + ATP <=> 2-Phospho-4-(cytidine 5'-diphospho)-2-C-methyl-D-erythritol + ADP (R05634, EC 2.7.1.148). Catalysed by 4-diphosphocytidyl-2-C-methyl-D-erythritol kinase: RradSPS_0785.
5. 2-Phospho-4-(cytidine 5'-diphospho)-2-C-methyl-D-erythritol => 2-C-Methyl-D-erythritol 2,4-cyclodiphosphate. 2-Phospho-4-(cytidine 5'-diphospho)-2-C-methyl-D-erythritol <=> 2-C-Methyl-D-erythritol 2,4-cyclodiphosphate + CMP (R05637, EC 4.6.1.12). Catalysed by 2-C-methyl-D-erythritol 2,4-cyclodiphosphate synthase: RradSPS_1962.
6. 2-C-Methyl-D-erythritol 2,4-cyclodiphosphate => 1-Hydroxy-2-methyl-2-butenyl 4-diphosphate. 2-C-Methyl-D-erythritol 2,4-cyclodiphosphate + 2 Reduced ferredoxin <=> 1-Hydroxy-2-methyl-2-butenyl 4-diphosphate + H2O + 2 Oxidized ferredoxin (R08689, EC 1.17.7.1). Catalysed by (E)-4-hydroxy-3-methylbut-2-enyl-diphosphate synthase: RradSPS_1412. Alternatively: 1-Hydroxy-2-methyl-2-butenyl 4-diphosphate + H2O + Oxidized flavodoxin <=> 2-C-Methyl-D-erythritol 2,4-cyclodiphosphate + Reduced flavodoxin (R10859, EC 1.17.7.3). Catalysed by (E)-4-hydroxy-3-methylbut-2-enyl-diphosphate synthase: RradSPS_1412.
7. 1-Hydroxy-2-methyl-2-butenyl 4-diphosphate => Isopentenyl diphosphate. 1-Hydroxy-2-methyl-2-butenyl 4-diphosphate + 2 Reduced ferredoxin + 2 H+ <=> Isopentenyl diphosphate + 2 Oxidized ferredoxin + H2O (R05884, EC 1.17.7.4). Catalysed by 4-hydroxy-3-methylbut-2-en-1-yl diphosphate reductase: RradSPS_2010.
8. Isopentenyl diphosphate <=> Dimethylallyl diphosphate. Reaction R01123. No gene is listed for this step.

Reaction sequence 2:
1. Dimethylallyl diphosphate + Isopentenyl diphosphate => Geranyl diphosphate. Dimethylallyl diphosphate + Isopentenyl diphosphate <=> Diphosphate + Geranyl diphosphate (R01658, EC 2.5.1.1). Catalysed by geranylgeranyl diphosphate synthase, type II: RradSPS_1462.
2. Geranyl diphosphate + Isopentenyl diphosphate => trans,trans-Farnesyl diphosphate. Geranyl diphosphate + Isopentenyl diphosphate <=> Diphosphate + trans,trans-Farnesyl diphosphate (R02003, EC 2.5.1.10). Catalysed by geranylgeranyl diphosphate synthase, type II: RradSPS_1462.
3. trans,trans-Farnesyl diphosphate + Isopentenyl diphosphate => Geranylgeranyl diphosphate. trans,trans-Farnesyl diphosphate + Isopentenyl diphosphate <=> Diphosphate + Geranylgeranyl diphosphate (R02061, EC 2.5.1.29). Catalysed by geranylgeranyl diphosphate synthase, type II: RradSPS_1462.

Further reactions:
Acetyl-CoA <=> Acetoacetyl-CoA. 2 Acetyl-CoA <=> CoA + Acetoacetyl-CoA (R00238, EC 2.3.1.9). Catalysed by acetyl-CoA C-acetyltransferase: RradSPS_0424, RradSPS_0604.
1-Hydroxy-2-methyl-2-butenyl 4-diphosphate => Dimethylallyl diphosphate. Dimethylallyl diphosphate + 2 Oxidized ferredoxin + H2O <=> 1-Hydroxy-2-methyl-2-butenyl 4-diphosphate + 2 Reduced ferredoxin + 2 H+ (R08210, EC 1.17.7.4). Catalysed by 4-hydroxy-3-methylbut-2-en-1-yl diphosphate reductase: RradSPS_2010.
trans,trans-Farnesyl diphosphate => di-trans,poly-cis-Undecaprenyl diphosphate. trans,trans-Farnesyl diphosphate + 8 Isopentenyl diphosphate <=> di-trans,poly-cis-Undecaprenyl diphosphate + 8 Diphosphate (R06447, EC 2.5.1.31). Catalysed by undecaprenyl diphosphate synthase: RradSPS_1408.

The pathway described above: Terpenoid backbone biosynthesis - Rubrobacter radiotolerans
KEGG pathway rrd00900
Class: Metabolism > Metabolism of terpenoids and polyketides
